# USP51
Organism: Homo sapiens
Evidence: text mining, prediction, high-throughput screens or automatic expansion of pathway diagrams; not curated as such by hand
Identifier: Q70EK9
Protein name: Ubiquitin carboxyl-terminal hydrolase 51

Text-mined or predicted regulation:
1. E2F4 (Transcription factor E2F4) regulates transcription of USP51 [HTRIdb, PAZAR, DoRothEA confidence D; PMID 17531812]
2. Transcription factors without a cited paper, each regulates transcription of USP51: E2F1, EGR1 [PAZAR, DoRothEA confidence D]; HES1 [ReMap, DoRothEA confidence D]

Intercellular roles and location: intracellular